A KEGG organism pathway
Organism: Meiothermus ruber DSM 1279 (Prokaryotes > Bacteria > Deinococcota > Meiothermus)
Genes are placed on KEGG's reference pathway by orthology. The organism may not use every step.

## Reactions
* 3-Oxo-OPC8-CoA => OPC6-CoA. OPC6-CoA + Acetyl-CoA <=> CoA + 3-Oxo-OPC8-CoA (R07891, EC 2.3.1.16). Catalysed by acetyl-CoA acyltransferase: Mrub_2266.
* 3-Oxo-OPC6-CoA => OPC4-CoA. OPC4-CoA + Acetyl-CoA <=> CoA + 3-Oxo-OPC6-CoA (R07895, EC 2.3.1.16). Catalysed by acetyl-CoA acyltransferase: Mrub_2266.
* 3-Oxo-OPC4-CoA => (+)-7-Isojasmonic acid CoA. (+)-7-Isojasmonic acid CoA + Acetyl-CoA <=> CoA + 3-Oxo-OPC4-CoA (R07899, EC 2.3.1.16). Catalysed by acetyl-CoA acyltransferase: Mrub_2266.

This pathway is alpha-Linolenic acid metabolism - Meiothermus ruber DSM 1279.
KEGG pathway mrb00592
Class: Metabolism > Lipid metabolism
